A KEGG organism pathway
Organism: Bombus terrestris (buff-tailed bumblebee) (Eukaryotes > Animals > Insects > Hymenoptera)
Genes are placed on KEGG's reference pathway by orthology. The organism may not use every step.

Reactions:
  4,4-Dimethyl-5alpha-cholesta-8,14,24-trien-3beta-ol => 14-Demethyllanosterol. 14-Demethyllanosterol + NADP+ <=> 4,4-Dimethyl-5alpha-cholesta-8,14,24-trien-3beta-ol + NADPH + H+ (R05639, EC 1.3.1.70). Catalysed by Delta14-sterol reductase (lamin-B receptor): LBR (100647654).
  Cholesterol <=> Cholesterol ester. Acyl-CoA + Cholesterol <=> CoA + Cholesterol ester (R01461, EC 2.3.1.26). Catalysed by sterol O-acyltransferase: 100647632.
  Cholesterol ester => Cholesterol. Cholesterol ester + H2O <=> Cholesterol + Fatty acid (R01462, EC 3.1.1.13). Catalysed by lysosomal acid lipase/cholesteryl ester hydrolase: 100652213, 100652319, 100647241.

The pathway described above: Steroid biosynthesis - Bombus terrestris (buff-tailed bumblebee)
KEGG pathway bter00100
Class: Metabolism > Lipid metabolism
